Organism: Corynebacterium camporealensis. Proteins placed by automatic annotation (unreviewed entries).

Sub-pathway: AMP from ADP
Step 1 of 1: adenylate kinase (EC 2.7.4.3). Genes: adk (UL81_01965, A0A0F6TAM4)
  AMP + ATP = 2 ADP [RHEA:12973]

Sub-pathway: AMP from adenine
Step 1 of 1: adenine phosphoribosyltransferase (EC 2.4.2.7). Genes: apt (UL81_06610, A0A0F6QX08)
  AMP + diphosphate = 5-phospho-alpha-D-ribose 1-diphosphate + adenine [RHEA:16609]

Pathway: AMP biosynthesis via salvage pathway (purine metabolism) in Corynebacterium camporealensis.
